# alkaptonuria pathway

Organism: Pan paniscus
Source: Rat Genome Database Pathway Ontology annotations
Evidence codes: ISO sequence orthology

An autosomal recessive condition resulting from alterations in the metabolism of phenylalanine and tyrosine.

Genes annotated directly: ISO from SMPDB (18):
- ALDH3A1 (aldehyde dehydrogenase 3 family member A1)
- AOC1 (amine oxidase copper containing 1)
- COMT (catechol-O-methyltransferase)
- DBH (dopamine beta-hydroxylase)
- DCT (dopachrome tautomerase)
- DDC (dopa decarboxylase)
- FAH (fumarylacetoacetate hydrolase)
- GOT1 (glutamic-oxaloacetic transaminase 1)
- GSTZ1 (glutathione S-transferase zeta 1)
- HAAO (3-hydroxyanthranilate 3,4-dioxygenase)
- HGD (homogentisate 1,2-dioxygenase)
- HPD (4-hydroxyphenylpyruvate dioxygenase)
- LOC100971436 (alcohol dehydrogenase 1A)
- MAOA (monoamine oxidase A)
- MIF (macrophage migration inhibitory factor)
- PNMT (phenylethanolamine N-methyltransferase)
- TAT (tyrosine aminotransferase)
- TYR (tyrosinase)

Identifier: PW:0002277
Synonyms: alkaptonuria disease pathway
Parent terms: is a inborn error of amino acid metabolism pathway
